# beta-Alanine metabolism - Desulfomarina profundi
KEGG pathway dbk00410
Organism: Desulfomarina profundi (Prokaryotes > Bacteria > Thermodesulfobacteriota > Desulfomarina)
The steps and any description are KEGG's general ones. This genome's genes are matched to them by orthology.
Class: Metabolism > Metabolism of other amino acids

## Reactions
  Propanoyl-CoA <=> Propenoyl-CoA. Electron-transferring flavoprotein + Propanoyl-CoA <=> Reduced electron-transferring flavoprotein + Propenoyl-CoA (R04432, EC 1.3.8.1). Catalysed by butyryl-CoA dehydrogenase: DGMP_12170.
  3-Oxopropanoate => Acetyl-CoA. 3-Oxopropanoate + CoA + NAD+ <=> Acetyl-CoA + CO2 + NADH + H+ (R00705, EC 1.2.1.18, 1.2.1.27). Catalysed by malonate-semialdehyde dehydrogenase (acetylating) / methylmalonate-semialdehyde dehydrogenase: DGMP_28310.
  3-Oxopropanoate => Acetyl-CoA. 3-Oxopropanoate + CoA + NADP+ <=> Acetyl-CoA + CO2 + NADPH + H+ (R00706, EC 1.2.1.18). Catalysed by malonate-semialdehyde dehydrogenase (acetylating) / methylmalonate-semialdehyde dehydrogenase: DGMP_28310.
  beta-Alanine <=> 3-Oxopropanoate. beta-Alanine + 2-Oxoglutarate <=> 3-Oxopropanoate + L-Glutamate (R00908, EC 2.6.1.19). Catalysed by 4-aminobutyrate aminotransferase: argD_1 (DGMP_26850).
  beta-Alanine => Pantothenate. ATP + (R)-Pantoate + beta-Alanine <=> AMP + Diphosphate + Pantothenate (R02473, EC 6.3.2.1). Catalysed by pantoate--beta-alanine ligase: panC (DGMP_38850).

## Compounds on the reference map, across all species
Acetyl-CoA; L-Aspartate; Malonyl-CoA; beta-Alanine; Propanoyl-CoA; Uracil; L-Histidine; 3-Oxopropanoate; Spermidine; 4-Aminobutanoate; Malonate; Carnosine; 5,6-Dihydrouracil; 4-Aminobutyraldehyde; Spermine; Propynoate; Pantothenate; Propenoyl-CoA; 1,3-Diaminopropane; 3-Hydroxypropanoate; N-Acetyl-beta-alanine; beta-Alanyl-N(pi)-methyl-L-histidine; beta-Alanyl-CoA; 3-Ureidopropionate; D-4'-Phosphopantothenate; Quinolinate; beta-Alanyl-L-arginine; beta-Alanyl-L-lysine; 3-Aminopropanal; 3-Hydroxypropionyl-CoA; beta-Nitropropanoate; 3-Aminopropiononitrile

## Related pathways
  Fatty acid biosynthesis; Pyrimidine metabolism; Alanine, aspartate and glutamate metabolism; Arginine and proline metabolism; Cyanoamino acid metabolism; Propanoate metabolism; Pantothenate and CoA biosynthesis
